N-acetylmuramate degradation in Actinopolyspora mortivallis

Class: Amino-sugar metabolism. Proteins placed by automatic annotation (unreviewed entries).

Member: N-acetylmuramic acid 6-phosphate etherase (EC 4.2.1.126). Genes: murQ (CEP50_10675, A0A2T0GWE1)
  N-acetyl-D-muramate 6-phosphate + H2O = N-acetyl-D-glucosamine 6-phosphate + (R)-lactate [RHEA:26410]
